Corynebacterium-Pseudopelargi (paromita98/RECONSTRUCTION-OF-GENOME-SCALE-METABOLIC-MODEL): (S)-lactate fermentation to propanoate, acetate and hydrogen
Organism: Corynebacterium pseudopelargi
15 reactions and 10 genes.

1. acetyl-CoA:phosphate acetyltransferase (rxn00173_c0), EC 2.3.1.8
   Phosphate + Acetyl-CoA <-> CoA + Acetylphosphate  (cytosol)
   Genes: NZ_CP033898_1_289870_290853
   KEGG R00230; MetaNetX MNXR103319

2. ATP:acetate phosphotransferase (rxn00225_c0), EC 2.7.2.1
   ATP + Acetate <-> ADP + Acetylphosphate  (cytosol)
   Genes: NZ_CP033898_1_290857_292050
   KEGG R00315; MetaNetX MNXR95269

3. (S)-malate:NAD+ oxidoreductase (rxn00248_c0), EC 1.1.1.37
   NAD + L-Malate <-> H+ + NADH + Oxaloacetate  (cytosol)
   Genes: NZ_CP033898_1_551187_552155
   KEGG R00342; MetaNetX MNXR101439

4. (S)-Lactate:NAD+ oxidoreductase (rxn00499_c0), EC 1.1.1.27
   NAD + L-Lactate <-> H+ + Pyruvate + NADH  (cytosol)
   Genes: NZ_CP033898_1_145654_146595
   KEGG R00703; MetaNetX MNXR101040

5. Pyruvate:carbon-dioxide ligase (ADP-forming) (rxn00250_c0), EC 6.4.1.1
   Pyruvate + ATP + H2CO3 -> Phosphate + H+ + ADP + Oxaloacetate  (cytosol)
   Genes: NZ_CP033898_1_1857706_1854335
   KEGG R00344; MetaNetX MNXR102391

6. (R)-Methylmalonyl-CoA CoA-carbonylmutase (rxn00602_c0), EC 5.4.99.2
   L-methylmalonyl-CoA <-> Succinyl-CoA  (cytosol)
   Genes: NZ_CP033898_1_1182515_1184137 and NZ_CP033898_1_1184360_1186474
   KEGG R00833; MetaNetX MNXR101661

7. (S)-malate hydro-lyase (fumarate-forming) (rxn00799_c0), EC 4.2.1.2
   L-Malate <-> H2O + Fumarate  (cytosol)
   Genes: NZ_CP033898_1_1201986_1203389 or NZ_CP033898_1_1567044_1568423
   KEGG R01082; MetaNetX MNXR99705

8. fumarate reductase (rxn08527_c0), EC 1.3.5.1
   Fumarate + Menaquinol 8 -> Succinate + Menaquinone 8  (cytosol)

9. fumarate reductase complex (i.e. FRD, involved in anaerobic respiration, repressed in aerobic respiration) (rxn09272_c0), EC 1.3.5.1
   Succinate + Ubiquinone-8 -> Fumarate + Ubiquinol-8  (cytosol)
   Genes: NZ_CP033898_1_2139553_2138837

10. fumarate reductase (rxn08528_c0), EC 1.3.5.1
   Fumarate + 2-Demethylmenaquinol 8 -> Succinate + 2-Demethylmenaquinone 8  (cytosol)

11. Succinic dehydrogenase (rxn09417_c0), EC 1.3.5.1
   Succinate + Ubiquinone-6 -> Fumarate + Ubiquinol-6  (cytosol)
   Genes: NZ_CP033898_1_2139553_2138837

12. succinate dehydrogenase (menaquinol 7:0 proton) (rxn13706_c0), EC 1.3.5.1
   Fumarate [cytosol] + mql7 [extracellular space] <-> Succinate [cytosol] + Menaquinone 7 [extracellular space]

13. succinate dehydrogenase (methylmenaquinol 7: 0proton) (rxn13707_c0), EC 1.3.5.1
   Fumarate [cytosol] + methymenaquinol 7 [extracellular space] -> Succinate [cytosol] + methylmenaquinone 7 [extracellular space]

14. Methylmalonyl-CoA epimerase (rxn01996_c0), EC 5.1.99.1
   L-methylmalonyl-CoA <-> D-methylmalonyl-CoA  (cytosol)
   KEGG R02765; MetaNetX MNXR101657

15. 3-Mercaptolactate:NAD+ oxidoreductase (rxn02228_c0), EC 1.1.1.27
   NAD + 3-Mercaptolactate <-> H+ + NADH + Mercaptopyruvate  (cytosol)
   Genes: NZ_CP033898_1_145654_146595
   KEGG R03104; MetaNetX MNXR107949